One subsystem of EMBL GEMs Moraxella cuniculi DSM 21768, a genome-scale metabolic model of Moraxella cuniculi DSM 21768: 9 reactions and 8 genes.
The model file names no subsystems; reactions are grouped by the subsystem or pathway that their identifiers have in BiGG, VMH, KEGG or MetaCyc, so a group may be only a fragment of its pathway.

- NADP+ + D-Serine <-> 2-Aminomalonate semialdehyde + H+ + NADPH in the cytosol. D-serine dehydrogenase, encoded by WP_076554866.1.
- NADP+ + L-Serine <-> 2-Aminomalonate semialdehyde + H+ + NADPH in the cytosol. L-serine dehydrogenase (EC 1.1.1.276), encoded by WP_076554866.1 or WP_076555309.1.
- 3-Phospho-D-glycerate + NAD+ -> 3-Phosphohydroxypyruvate + H+ + NADH in the cytosol. Phosphoglycerate dehydrogenase (EC 1.1.1.95), encoded by WP_076554769.1.
- 3-Phosphohydroxypyruvate + L-Glutamate -> 2-Oxoglutarate + O-Phospho-L-serine in the cytosol. Phosphoserine transaminase (EC 2.6.1.52), encoded by WP_076555175.1.
- H2O + O-Phospho-L-serine -> Phosphate + L-Serine in the cytosol. Phosphoserine phosphatase (L-serine) (EC 3.1.3.3), encoded by WP_076554157.1.
- L-Serine + 5,6,7,8-Tetrahydrofolate <-> Glycine + H2O + 5,10-Methylenetetrahydrofolate in the cytosol. Glycine hydroxymethyltransferase, reversible (EC 2.1.2.1), encoded by WP_076554973.1.
- Acetyl-CoA + Glycine <-> L-2-Amino-3-oxobutanoate + CoA in the cytosol. Glycine C-acetyltransferase (EC 2.3.1.37), no gene assigned.
- L-Serine -> Ammonium + Pyruvate in the cytosol. L-serine deaminase (EC 4.3.1.19), encoded by WP_076555124.1 or WP_076555369.1.
- D-Serine -> Ammonium + Pyruvate in the cytosol. D-serine deaminase (EC 4.3.1.18), no gene assigned.

Subsystem: Glycine and Serine Metabolism